NAD(+) biosynthesis in Flavobacterium chungangense

Class: Cofactor biosynthesis. Proteins placed by automatic annotation (unreviewed entries).

Sub-pathway: nicotinate D-ribonucleotide from nicotinate
Step 1 of 1: nicotinate phosphoribosyltransferase (EC 6.3.4.21). Genes: pncB (FLACHUCJ7_03886, A0A6V6ZA22)
  5-phospho-alpha-D-ribose 1-diphosphate + nicotinate + ATP + H2O = nicotinate beta-D-ribonucleotide + ADP + phosphate + diphosphate [RHEA:36163]

Sub-pathway: quinolinate from L-kynurenine
Step 1 of 3: kynurenine 3-monooxygenase (EC 1.14.13.9). Genes: kmo (FLACHUCJ7_03935, A0A6V6ZAD4)
  L-kynurenine + NADPH + O2 + H(+) = 3-hydroxy-L-kynurenine + NADP(+) + H2O [RHEA:20545]
Step 2 of 3: kynureninase (EC 3.7.1.3). Genes: kynU (FLACHUCJ7_01907, A0A6V6YYF2)
  L-kynurenine + H2O = anthranilate + L-alanine + H(+) [RHEA:16813]
  3-hydroxy-L-kynurenine + H2O = 3-hydroxyanthranilate + L-alanine + H(+) [RHEA:25143]
Step 3 of 3: 3-hydroxyanthranilate 3,4-dioxygenase (EC 1.13.11.6). Genes: nbaC (FLACHUCJ7_00923, A0A6V6YUB5)
  3-hydroxyanthranilate + O2 = (2Z,4Z)-2-amino-3-carboxymuconate 6-semialdehyde [RHEA:17953]

Sub-pathway: nicotinate D-ribonucleotide from quinolinate
Step 1 of 1: nicotinate-nucleotide diphosphorylase (carboxylating) (EC 2.4.2.19). Genes: FLACHUCJ7_04403 (A0A6V6ZDL4)
  nicotinate beta-D-ribonucleotide + CO2 + diphosphate = quinolinate + 5-phospho-alpha-D-ribose 1-diphosphate + 2 H(+) [RHEA:12733]

Sub-pathway: deamido-NAD(+) from nicotinate D-ribonucleotide
Step 1 of 1: nicotinate-nucleotide adenylyltransferase (EC 2.7.7.18). Genes: nadD (FLACHUCJ7_00369, A0A6V6YNT2)
  nicotinate beta-D-ribonucleotide + ATP + H(+) = deamido-NAD(+) + diphosphate [RHEA:22860]

Sub-pathway: NAD(+) from deamido-NAD(+) (ammonia route)
Step 1 of 1: NAD(+) synthase (EC 6.3.1.5). Genes: FLACHUCJ7_03014 (A0A6V6Z5V7)
  deamido-NAD(+) + NH4(+) + ATP = AMP + diphosphate + NAD(+) + H(+) [RHEA:21188]
